MapMan bin: Solute transport > porins > outer membrane porin (OEP23)
Species: Chlamydomonas reinhardtii
Database: MapMan bin assignment (PLAZA 5.0)
Identifier: 24.4.3
Parent bin: Solute transport > porins

Genes assigned to this bin (1):
- CHLRE_17g720550v5 (uncharacterized protein)
